RNA processing > RNA 3'-end processing > snRNA maturation > DSP snRNA processing complex > component DSP3/SIEL
Olea europaea, MapMan bin assignment (PLAZA 5.0)

Identifier: 16.3.2.1.3
Parent bin: RNA processing > RNA 3'-end processing > snRNA maturation > DSP snRNA processing complex

Genes assigned to this bin (1):
- Oeu020418.1
